L-histidine degradation into L-glutamate in Sunxiuqinia elliptica

Class: Amino-acid degradation. Proteins placed by automatic annotation (unreviewed entries).

Sub-pathway: N-formimidoyl-L-glutamate from L-histidine
Step 1 of 3: histidine ammonia-lyase (EC 4.3.1.3). Genes: SAMN05216283_11757 (A0A1I2LXT2)
  L-histidine = trans-urocanate + NH4(+) [RHEA:21232]
Step 2 of 3: urocanate hydratase (EC 4.2.1.49). Genes: SAMN05216283_10910 (A0A1I2JJV2)
  4-imidazolone-5-propanoate = trans-urocanate + H2O [RHEA:13101]
Step 3 of 3: imidazolonepropionase (EC 3.5.2.7). Genes: SAMN05216283_11330 (A0A1I2KSN2)
  4-imidazolone-5-propanoate + H2O = N-formimidoyl-L-glutamate [RHEA:23660]

Not placed at a step:
Other members. Genes: SAMN05216283_11331 (A0A1I2KSE5)
